Cellular respiration > oxidative phosphorylation > NADH dehydrogenase complex > non-core modules > component P2
Coffea canephora, MapMan bin assignment (PLAZA 5.0)

Identifier: 2.4.1.4.9
Parent bin: Cellular respiration > oxidative phosphorylation > NADH dehydrogenase complex > non-core modules

Genes assigned to this bin (1):
- Cc01_g09040
